MapMan bin: Protein translocation > nucleus > nucleocytoplasmic transport > nuclear pore complex (NPC) > outer ring > scaffold nucleoporin (NUP96/MOS3)
Species: Eucalyptus grandis
Database: MapMan bin assignment (PLAZA 5.0)
Identifier: 23.5.1.1.1.4
Parent bin: Protein translocation > nucleus > nucleocytoplasmic transport > nuclear pore complex (NPC) > outer ring

Genes assigned to this bin (1):
- LOC104450616 (nuclear pore complex protein NUP96)
